Glycine, serine and threonine metabolism - Serratia quinivorans
KEGG pathway squ00260
Organism: Serratia quinivorans (Prokaryotes > Bacteria > Enterobacteria > Serratia)
Projected from a reference pathway through KEGG orthologs, so not all of it need apply to this organism.
Only part of this genome's gene assignments is listed here.
Class: Metabolism > Amino acid metabolism

Threonine biosynthesis, aspartate => homoserine => threonine (module M00018, complete in this genome)
(1) L-Aspartate => 4-Phospho-L-aspartate. ATP + L-Aspartate <=> ADP + 4-Phospho-L-aspartate (R00480, EC 2.7.2.4). Catalysed by aspartate kinase: lysC (E4343_18390); bifunctional aspartokinase / homoserine dehydrogenase 1: thrA (E4343_13215); bifunctional aspartokinase / homoserine dehydrogenase 2: E4343_16880.
(2) 4-Phospho-L-aspartate => L-Aspartate 4-semialdehyde. L-Aspartate 4-semialdehyde + Orthophosphate + NADP+ <=> 4-Phospho-L-aspartate + NADPH + H+ (R02291, EC 1.2.1.11). Catalysed by aspartate-semialdehyde dehydrogenase: asd (E4343_17515).
(3) L-Aspartate 4-semialdehyde <=> L-Homoserine. L-Homoserine + NAD+ <=> L-Aspartate 4-semialdehyde + NADH + H+ (R01773, EC 1.1.1.3). Catalysed by bifunctional aspartokinase / homoserine dehydrogenase 1: thrA; bifunctional aspartokinase / homoserine dehydrogenase 2: E4343_16880. Alternatively: L-Homoserine + NADP+ <=> L-Aspartate 4-semialdehyde + NADPH + H+ (R01775, EC 1.1.1.3). Catalysed by bifunctional aspartokinase / homoserine dehydrogenase 1: thrA; bifunctional aspartokinase / homoserine dehydrogenase 2: E4343_16880.
(4) L-Homoserine => O-Phospho-L-homoserine. ATP + L-Homoserine <=> ADP + O-Phospho-L-homoserine (R01771, EC 2.7.1.39). Catalysed by homoserine kinase: thrB (E4343_13210).
(5) O-Phospho-L-homoserine => L-Threonine. O-Phospho-L-homoserine + H2O <=> L-Threonine + Orthophosphate (R01466, EC 4.2.3.1). Catalysed by threonine synthase: thrC (E4343_13205).

Serine biosynthesis, glycerate-3P => serine (module M00020, complete in this genome)
(1) 3-Phospho-D-glycerate <=> 3-Phosphonooxypyruvate. 3-Phospho-D-glycerate + NAD+ <=> 3-Phosphonooxypyruvate + NADH + H+ (R01513, EC 1.1.1.95). Catalysed by D-3-phosphoglycerate dehydrogenase / 2-oxoglutarate reductase: serA (E4343_20775).
(2) 3-Phosphonooxypyruvate <=> O-Phospho-L-serine. O-Phospho-L-serine + 2-Oxoglutarate <=> 3-Phosphonooxypyruvate + L-Glutamate (R04173, EC 2.6.1.52). Catalysed by phosphoserine aminotransferase: serC (E4343_07605).
(3) O-Phospho-L-serine => L-Serine. O-Phospho-L-serine + H2O <=> L-Serine + Orthophosphate (R00582, EC 3.1.3.3). Catalysed by phosphoserine phosphatase: E4343_13305.

Betaine biosynthesis, choline => betaine (module M00555, complete in this genome)
(1) Choline => Betaine aldehyde. Choline + Acceptor <=> Betaine aldehyde + Reduced acceptor (R01025, EC 1.1.99.1). Catalysed by choline dehydrogenase: betA (E4343_08570).
(2) Betaine aldehyde => Betaine. Betaine aldehyde + NAD+ + H2O <=> Betaine + NADH + 2 H+ (R02565, EC 1.2.1.8). Catalysed by betaine-aldehyde dehydrogenase: betB (E4343_08575), E4343_17645. Alternatively: Betaine aldehyde + NADP+ + H2O <=> Betaine + NADPH + 2 H+ (R02566, EC 1.2.1.8). Catalysed by betaine-aldehyde dehydrogenase: betB, E4343_17645.

Glycine cleavage system (module M00621, complete in this genome)
(1) Glycine + Lipoylprotein <=> [Protein]-S8-aminomethyldihydrolipoyllysine + CO2 (R03425, EC 1.4.4.2). Catalysed by glycine cleavage system P protein (glycine dehydrogenase): gcvP (E4343_20830).
(2) [Protein]-S8-aminomethyldihydrolipoyllysine + Tetrahydrofolate <=> Dihydrolipoylprotein + 5,10-Methylenetetrahydrofolate + Ammonia (R04125, EC 2.1.2.10). Catalysed by glycine cleavage system T protein (aminomethyltransferase): gcvT (E4343_20820).
(3) Dihydrolipoylprotein => Lipoylprotein. Dihydrolipoylprotein + NAD+ <=> Lipoylprotein + NADH + H+ (R03815, EC 1.8.1.4). Catalysed by dihydrolipoyl dehydrogenase: E4343_16920, lpdA (E4343_20330).
(4) From the substrate of step 2: Glycine + Tetrahydrofolate => Ammonia + 5,10-Methylenetetrahydrofolate. Glycine + Tetrahydrofolate + NAD+ <=> 5,10-Methylenetetrahydrofolate + Ammonia + CO2 + NADH + H+ (R01221, EC 1.4.1.27). Catalysed by glycine cleavage system P protein (glycine dehydrogenase): gcvP; dihydrolipoyl dehydrogenase: E4343_16920, lpdA; glycine cleavage system T protein (aminomethyltransferase): gcvT; glycine cleavage system H protein: gcvH (E4343_20825).

Cysteine biosynthesis, homocysteine + serine => cysteine (module M00338, complete in this genome)
(1) L-Serine + L-Homocysteine => L-Cystathionine. L-Serine + L-Homocysteine <=> L-Cystathionine + H2O (R01290, EC 4.2.1.22). Catalysed by cystathionine beta-synthase: E4343_07985.
(2) L-Cystathionine <=> L-Cysteine. L-Cystathionine + H2O <=> L-Cysteine + Ammonia + 2-Oxobutanoate (R01001, EC 4.4.1.1). Catalysed by cystathionine gamma-lyase: E4343_07990.

Further reactions
L-Aspartate 4-semialdehyde => L-2,4-Diaminobutanoate. L-Glutamate + L-Aspartate 4-semialdehyde <=> 2-Oxoglutarate + L-2,4-Diaminobutanoate (R06977, EC 2.6.1.76). Catalysed by diaminobutyrate-2-oxoglutarate transaminase: E4343_04070.
Glycine <=> L-Serine. 5,10-Methylenetetrahydrofolate + Glycine + H2O <=> Tetrahydrofolate + L-Serine (R00945, EC 2.1.2.1). Catalysed by glycine hydroxymethyltransferase: E4343_22545.
L-Serine => Pyruvate. L-Serine <=> Pyruvate + Ammonia (R00220, EC 4.3.1.17, 4.3.1.19). Catalysed by L-serine dehydratase: sdaA (E4343_02005), E4343_07975; threonine dehydratase: E4343_07930, E4343_16085, ilvA (E4343_17065).
L-2,4-Diaminobutanoate => 1,3-Diaminopropane. L-2,4-Diaminobutanoate <=> 1,3-Diaminopropane + CO2 (R07650, EC 4.1.1.86). Catalysed by L-2,4-diaminobutyrate decarboxylase: E4343_04075.
L-Threonine <=> Glycine. L-Threonine <=> Glycine + Acetaldehyde (R00751, EC 4.1.2.48). Catalysed by threonine aldolase: ltaE (E4343_07810).
Glycine <=> L-2-Amino-3-oxobutanoic acid. Acetyl-CoA + Glycine <=> CoA + L-2-Amino-3-oxobutanoic acid (R00371, EC 2.3.1.29). Catalysed by glycine C-acetyltransferase: kbl (E4343_16685).
Glycine => 5-Aminolevulinate. Succinyl-CoA + Glycine <=> 5-Aminolevulinate + CoA + CO2 (R00830, EC 2.3.1.37). Catalysed by 5-aminolevulinate synthase: hemA (E4343_07035).
Glycine <=> L-Allothreonine. L-Allothreonine <=> Glycine + Acetaldehyde (R06171, EC 4.1.2.48). Catalysed by threonine aldolase: ltaE.
L-Allothreonine => L-2-Amino-3-oxobutanoic acid. L-Allothreonine + NADP+ <=> L-2-Amino-3-oxobutanoic acid + NADPH + H+ (R10851, EC 1.1.1.381). Catalysed by 3-hydroxy acid dehydrogenase / malonic semialdehyde reductase: ydfG (E4343_04740).
L-Threonine => 2-Oxobutanoate. L-Threonine <=> 2-Oxobutanoate + Ammonia (R00996, EC 4.3.1.19). Catalysed by threonine dehydratase: E4343_07930, E4343_16085, ilvA.
L-Threonine => L-2-Amino-3-oxobutanoic acid. L-Threonine + NAD+ <=> L-2-Amino-3-oxobutanoic acid + NADH + H+ (R01465, EC 1.1.1.103). Catalysed by threonine 3-dehydrogenase: E4343_16690.
L-Serine <=> D-Serine (R00589, EC 5.1.1.10). Catalysed by amino-acid racemase: E4343_23695.
D-Serine <=> Pyruvate. D-Serine <=> Pyruvate + Ammonia (R00221, EC 4.3.1.18). Catalysed by D-serine dehydratase: E4343_03645, E4343_13915.
L-Serine => L-Cysteine. L-Serine + Hydrogen sulfide <=> L-Cysteine + H2O (R00891, EC 4.2.1.22). Catalysed by cystathionine beta-synthase: E4343_07985.
L-Serine => Phosphatidylserine. CDP-diacylglycerol + L-Serine <=> CMP + Phosphatidylserine (R01800, EC 2.7.8.8). Catalysed by CDP-diacylglycerol---serine O-phosphatidyltransferase: pssA (E4343_21710).
L-Serine => L-Tryptophan. L-Serine + Indoleglycerol phosphate <=> L-Tryptophan + D-Glyceraldehyde 3-phosphate + H2O (R02722, EC 4.2.1.20). Catalysed by tryptophan synthase alpha chain: trpA (E4343_02745); tryptophan synthase beta chain: trpB (E4343_02750).
D-Glycerate <=> Hydroxypyruvate. D-Glycerate + NAD+ <=> Hydroxypyruvate + NADH + H+ (R01388, EC 1.1.1.81). Catalysed by glyoxylate/hydroxypyruvate/2-ketogluconate reductase: ghrB (E4343_15985); glyoxylate/hydroxypyruvate reductase: ghrA (E4343_06480).
D-Glycerate <=> Hydroxypyruvate. D-Glycerate + NADP+ <=> Hydroxypyruvate + NADPH + H+ (R01392, EC 1.1.1.79, 1.1.1.81). Catalysed by glyoxylate/hydroxypyruvate/2-ketogluconate reductase: ghrB; glyoxylate/hydroxypyruvate reductase: ghrA.
2-Phospho-D-glycerate <=> 3-Phospho-D-glycerate (R01518, EC 5.4.2.11, 5.4.2.12). Catalysed by 2,3-bisphosphoglycerate-dependent phosphoglycerate mutase: gpmA (E4343_09790); 2,3-bisphosphoglycerate-independent phosphoglycerate mutase: gpmM (E4343_16710); 2,3-bisphosphoglycerate-dependent phosphoglycerate mutase: gpmB (E4343_13245).

Modules complete in this genome
Serine biosynthesis, glycerate-3P => serine (M00020)
Cysteine biosynthesis, homocysteine + serine => cysteine (M00338)
Threonine biosynthesis, aspartate => homoserine => threonine (M00018)
Betaine biosynthesis, choline => betaine (M00555)
Glycine cleavage system (M00621)
